MapMan bin: Cellular respiration > oxidative phosphorylation > cytochrome c reductase complex > component QCR7
Species: Oryza sativa Kitaake
Database: MapMan bin assignment (PLAZA 5.0)
Identifier: 2.4.3.6
Parent bin: Cellular respiration > oxidative phosphorylation > cytochrome c reductase complex

Genes assigned to this bin (3):
- OsKitaake03g382700
- OsKitaake07g067400
- OsKitaake08g083500
